FLRT2
Organism: Bos taurus

Receptors in cell-cell communication lists:
ADGRL1 (Adhesion G protein-coupled receptor L1): listed by ConnectomeDB2025; inferred from the human pair; PMID 22405201
ADGRL2 (Adhesion G protein-coupled receptor L2): listed by ConnectomeDB2025; inferred from the human pair; PMID 34581723
ADGRL3 (Adhesion G protein-coupled receptor L3): listed by ConnectomeDB2025; inferred from the human pair; PMID 22405201, 30477585
FLRT2: listed by ConnectomeDB2025; inferred from the human pair; PMID 16440004
ITGB4: listed by ConnectomeDB2025; inferred from the human pair; PMID 38587072
UNC5A: listed by ConnectomeDB2025; inferred from the human pair; PMID 26633812
UNC5B: listed by ConnectomeDB2025; inferred from the human pair; PMID 21673655, 26633812, 28576770
UNC5C: listed by ConnectomeDB2025; inferred from the human pair; PMID 26633812
UNC5D: listed by ConnectomeDB2025; inferred from the human pair; PMID 21673655, 26633812